EMBL GEMs Patulibacter americanus DSM 16676: Valine, leucine and isoleucine degradation
Organism: Patulibacter americanus DSM 16676
7 reactions and 7 genes.
The model file names no subsystems; reactions are grouped by the subsystem or pathway that their identifiers have in BiGG, VMH, KEGG or MetaCyc, so a group may be only a fragment of its pathway.

1. 3-hydroxyacyl-CoA dehydratase (3-hydroxyisobutyryl-CoA) (mitochondria) (ECOAH12), EC 4.2.1.17
   H2O + 2-Methylprop-2-enoyl-CoA -> (S)-3-Hydroxyisobutyryl-CoA  (cytosol)

2. 2 Methylprop 2 enoyl CoA  2 Methylbut 2 enoyl CoA (ECOAH9ir), EC 4.2.1.17
   H2O + Trans-2-Methylbut-2-enoyl-CoA <-> (S)-3-Hydroxy-2-methylbutyryl-CoA  (cytosol)
   Genes: WP_022928078.1 or WP_022928286.1

3. 3 hydroxyacyl CoA dehydrogenase  2 Methylacetoacetyl CoA (HACD9), EC 1.1.1.35
   NAD+ + (S)-3-Hydroxy-2-methylbutyryl-CoA <-> H+ + NADH + 2-Methyl-3-acetoacetyl-CoA  (cytosol)

4. 2-Methylacetyl-CoA thiolase (MACCOAT), EC 2.3.1.9
   CoA + 2-Methyl-3-acetoacetyl-CoA -> Acetyl-CoA + Propanoyl-CoA  (cytosol)
   Genes: WP_022928273.1

5. 2-oxoisovalerate dehydrogenase (acylating; 4-methyl-2-oxopentaoate) (OIVD1r), EC 1.2.1.25
   4-Methyl-2-oxopentanoate + CoA + NAD+ -> CO2 + NADH + Isovaleryl-CoA  (cytosol)
   Genes: WP_022927165.1 and WP_022930390.1 and WP_022930392.1 and WP_084630227.1

6. 2-oxoisovalerate dehydrogenase (acylating; 3-methyl-2-oxobutanoate) (OIVD2), EC 1.2.1.25
   3-Methyl-2-oxobutanoate + CoA + NAD+ -> CO2 + NADH + Isobutyryl-CoA  (cytosol)
   Genes: WP_022927165.1 and WP_022930390.1 and WP_022930392.1 and WP_084630227.1

7. 2-oxoisovalerate dehydrogenase (acylating; 3-methyl-2-oxopentanoate) (OIVD3), EC 1.2.1.25
   (S)-3-Methyl-2-oxopentanoate + CoA + NAD+ -> CO2 + NADH + 2-Methylbutanoyl-CoA  (cytosol)
   Genes: WP_022927165.1 and WP_022930390.1 and WP_022930392.1 and WP_084630227.1